Glycine biosynthesis in Acetobacter pasteurianus NBRC 3278

Class: Amino-acid biosynthesis. Proteins placed by automatic annotation (unreviewed entries).

Sub-pathway: glycine from L-serine
Step 1 of 1: glycine hydroxymethyltransferase (EC 2.1.2.1). Genes: glyA (NBRC3278_1796, A0A401X4L8)
  (6R)-5,10-methylene-5,6,7,8-tetrahydrofolate + glycine + H2O = (6S)-5,6,7,8-tetrahydrofolate + L-serine [RHEA:15481]
